# Polyamine metabolism > polyamine conjugation > polyamine N-acetyltransferase (NATA)

Organism: Oropetium thomaeum
Source: MapMan bin assignment (PLAZA 5.0)

Genes assigned to this bin (1):
- Ot_Chr4_g00102

Identifier: 8.4.3
Parent bin: Polyamine metabolism > polyamine conjugation
